Thiamine biosynthesis in Protaetiibacter intestinalis 2DFWR-13

Genome GCF_003627075.1 (Actinomycetota); 1 of 11 orthologous groups present.

- ThiL, Thiamine monophosphate kinase (COG0611; EC 2.7.4.16): D7I47_RS09860 (WP_120762883.1, 327 aa)
Not found in this genome: ThiC (COG0422), ThiD (COG0351), ThiS (COG2104), ThiE (COG0352), ThiI (COG0301), ThiG (COG2022), ThiH (COG1060), ThiM (COG2145), ThiN (COG1564), ThiR (COG1992)
